# Cell cycle organisation > mitosis and meiosis > sister chromatid separation > cohesin regulator complex > component SCC3

Organism: Cenchrus purpureus
Source: MapMan bin assignment (PLAZA 5.0)

Genes assigned to this bin (2):
- GWHGAORA043265
- GWHGAORA000181

Identifier: 13.3.4.1.5
Parent bin: Cell cycle organisation > mitosis and meiosis > sister chromatid separation > cohesin regulator complex
